Organism: Hydrogenophaga crocea. Proteins placed by automatic annotation (unreviewed entries).

Sub-pathway: IMP from 5-formamido-1-(5-phospho-D-ribosyl)imidazole-4-carboxamide
Step 1 of 1: IMP cyclohydrolase (EC 3.5.4.10); phosphoribosylaminoimidazolecarboxamide formyltransferase (EC 2.1.2.3). Genes: purH (G9Q37_12300, A0A6G8IIJ8)
  IMP + H2O = 5-formamido-1-(5-phospho-D-ribosyl)imidazole-4-carboxamide [RHEA:18445]
  (6R)-10-formyltetrahydrofolate + 5-amino-1-(5-phospho-beta-D-ribosyl)imidazole-4-carboxamide = 5-formamido-1-(5-phospho-D-ribosyl)imidazole-4-carboxamide + (6S)-5,6,7,8-tetrahydrofolate [RHEA:22192]

Sub-pathway: N(1)-(5-phospho-D-ribosyl)glycinamide from 5-phospho-alpha-D-ribose 1-diphosphate
Step 1 of 2: amidophosphoribosyltransferase (EC 2.4.2.14). Genes: purF (G9Q37_01760, A0A6G8ID35)
  5-phospho-beta-D-ribosylamine + L-glutamate + diphosphate = 5-phospho-alpha-D-ribose 1-diphosphate + L-glutamine + H2O [RHEA:14905]
Step 2 of 2: phosphoribosylamine--glycine ligase (EC 6.3.4.13). Genes: purD (G9Q37_06520, A0A6G8IFI2)
  5-phospho-beta-D-ribosylamine + glycine + ATP = N(1)-(5-phospho-beta-D-ribosyl)glycinamide + ADP + phosphate + H(+) [RHEA:17453]

Sub-pathway: N(2)-formyl-N(1)-(5-phospho-D-ribosyl)glycinamide from N(1)-(5-phospho-D-ribosyl)glycinamide (10-formyl THF route)
Step 1 of 1: phosphoribosylglycinamide formyltransferase 1 (EC 2.1.2.2). Genes: purN (G9Q37_11740, A0A6G8II76)
  N(1)-(5-phospho-beta-D-ribosyl)glycinamide + (6R)-10-formyltetrahydrofolate = N(2)-formyl-N(1)-(5-phospho-beta-D-ribosyl)glycinamide + (6S)-5,6,7,8-tetrahydrofolate + H(+) [RHEA:15053]

Sub-pathway: N(2)-formyl-N(1)-(5-phospho-D-ribosyl)glycinamide from N(1)-(5-phospho-D-ribosyl)glycinamide (formate route)
Step 1 of 1: phosphoribosylglycinamide formyltransferase 2 (EC 6.3.1.21). Genes: purT (G9Q37_13315, A0A6G8IJ48)
  N(1)-(5-phospho-beta-D-ribosyl)glycinamide + formate + ATP = N(2)-formyl-N(1)-(5-phospho-beta-D-ribosyl)glycinamide + ADP + phosphate + H(+) [RHEA:24829]

Sub-pathway: 5-amino-1-(5-phospho-D-ribosyl)imidazole from N(2)-formyl-N(1)-(5-phospho-D-ribosyl)glycinamide
Step 1 of 2: phosphoribosylformylglycinamidine synthase (EC 6.3.5.3). Genes: purL (G9Q37_08520, A0A6G8IG75)
  N(2)-formyl-N(1)-(5-phospho-beta-D-ribosyl)glycinamide + L-glutamine + ATP + H2O = 2-formamido-N(1)-(5-O-phospho-beta-D-ribosyl)acetamidine + L-glutamate + ADP + phosphate + H(+) [RHEA:17129]
Step 2 of 2: phosphoribosylformylglycinamidine cyclo-ligase (EC 6.3.3.1). Genes: purM (G9Q37_02365, A0A6G8IDB0)
  2-formamido-N(1)-(5-O-phospho-beta-D-ribosyl)acetamidine + ATP = 5-amino-1-(5-phospho-beta-D-ribosyl)imidazole + ADP + phosphate + H(+) [RHEA:23032]

Sub-pathway: 5-amino-1-(5-phospho-D-ribosyl)imidazole-4-carboxylate from 5-amino-1-(5-phospho-D-ribosyl)imidazole (N5-CAIR route)
Step 1 of 2: 5-(carboxyamino)imidazole ribonucleotide synthase (EC 6.3.4.18). Genes: purK (G9Q37_14465, A0A6G8IJ58)
  5-amino-1-(5-phospho-beta-D-ribosyl)imidazole + hydrogencarbonate + ATP = 5-carboxyamino-1-(5-phospho-D-ribosyl)imidazole + ADP + phosphate + 2 H(+) [RHEA:19317]
Step 2 of 2: 5-(carboxyamino)imidazole ribonucleotide mutase (EC 5.4.99.18). Genes: purE (G9Q37_14460, A0A6G8IJE5)
  5-carboxyamino-1-(5-phospho-D-ribosyl)imidazole + H(+) = 5-amino-1-(5-phospho-D-ribosyl)imidazole-4-carboxylate [RHEA:13193]

Sub-pathway: 5-amino-1-(5-phospho-D-ribosyl)imidazole-4-carboxamide from 5-amino-1-(5-phospho-D-ribosyl)imidazole-4-carboxylate
Step 1 of 2: phosphoribosylaminoimidazolesuccinocarboxamide synthase (EC 6.3.2.6). Genes: purC (G9Q37_14450, A0A6G8IJH8)
  5-amino-1-(5-phospho-D-ribosyl)imidazole-4-carboxylate + L-aspartate + ATP = (2S)-2-[5-amino-1-(5-phospho-beta-D-ribosyl)imidazole-4-carboxamido]succinate + ADP + phosphate + 2 H(+) [RHEA:22628]
Step 2 of 2: adenylosuccinate lyase (EC 4.3.2.2). Genes: purB (G9Q37_16805, A0A6G8IL08)
  N(6)-(1,2-dicarboxyethyl)-AMP = fumarate + AMP [RHEA:16853]
  (2S)-2-[5-amino-1-(5-phospho-beta-D-ribosyl)imidazole-4-carboxamido]succinate = 5-amino-1-(5-phospho-beta-D-ribosyl)imidazole-4-carboxamide + fumarate [RHEA:23920]

Sub-pathway: formate from 10-formyl-5,6,7,8-tetrahydrofolate
Step 1 of 1: formyltetrahydrofolate deformylase (EC 3.5.1.10). Genes: purU (G9Q37_14745, A0A6G8IJJ1)
  (6R)-10-formyltetrahydrofolate + H2O = (6S)-5,6,7,8-tetrahydrofolate + formate + H(+) [RHEA:19833]

Pathway: IMP biosynthesis via de novo pathway (purine metabolism) in Hydrogenophaga crocea.
